L-histidine degradation into L-glutamate in Corynebacterium tapiri

Class: Amino-acid degradation. Proteins placed by automatic annotation (unreviewed entries).

Sub-pathway: N-formimidoyl-L-glutamate from L-histidine
Step 1 of 3: histidine ammonia-lyase (EC 4.3.1.3). Genes: hutH (FHE74_07210, A0A5C4U3P0)
  L-histidine = trans-urocanate + NH4(+) [RHEA:21232]
Step 2 of 3: urocanate hydratase (EC 4.2.1.49). Genes: hutU (FHE74_07205, A0A5C4U2I9)
  4-imidazolone-5-propanoate = trans-urocanate + H2O [RHEA:13101]
Step 3 of 3: imidazolonepropionase (EC 3.5.2.7). Genes: hutI (FHE74_07200, A0A5C4U499)
  4-imidazolone-5-propanoate + H2O = N-formimidoyl-L-glutamate [RHEA:23660]

Sub-pathway: L-glutamate from N-formimidoyl-L-glutamate (hydrolase route)
Step 1 of 1: formimidoylglutamase (EC 3.5.3.8). Genes: hutG (FHE74_07230, A0A5C4U4K7)
  N-formimidoyl-L-glutamate + H2O = formamide + L-glutamate [RHEA:22492]
